# Lipid metabolism > glycerolipid biosynthesis > phosphatidylserine > base-exchange pathway > base-exchange-type phosphatidylserine synthase

Organism: Selaginella moellendorffii
Source: MapMan bin assignment (PLAZA 5.0)

Genes assigned to this bin (1):
- SMO116G0260

Identifier: 5.2.6.1.1
Parent bin: Lipid metabolism > glycerolipid biosynthesis > phosphatidylserine > base-exchange pathway
